Isopentenyl diphosphate biosynthesis via DXP pathway in Mycobacterium simulans

Class: Isoprenoid biosynthesis. Proteins placed by automatic annotation (unreviewed entries).

Sub-pathway: isopentenyl diphosphate from 1-deoxy-D-xylulose 5-phosphate
Step 1 of 6: 1-deoxy-D-xylulose-5-phosphate reductoisomerase (EC 1.1.1.267). Genes: dxr (MSIMFB_01904, A0A7Z7ILB0)
  2-C-methyl-D-erythritol 4-phosphate + NADP(+) = 1-deoxy-D-xylulose 5-phosphate + NADPH + H(+) [RHEA:13717]
Step 2 of 6: 2-C-methyl-D-erythritol 4-phosphate cytidylyltransferase (EC 2.7.7.60). Genes: ispD (MSIMFB_05155, A0A7Z7IQ06)
  2-C-methyl-D-erythritol 4-phosphate + CTP + H(+) = 4-CDP-2-C-methyl-D-erythritol + diphosphate [RHEA:13429]
Step 3 of 6: 4-(cytidine 5'-diphospho)-2-C-methyl-D-erythritol kinase (EC 2.7.1.148). Genes: ispE (MSIMFB_04271, A0A7Z7NBD8)
  4-CDP-2-C-methyl-D-erythritol + ATP = 4-CDP-2-C-methyl-D-erythritol 2-phosphate + ADP + H(+) [RHEA:18437]
Step 4 of 6: 2-C-methyl-D-erythritol 2,4-cyclodiphosphate synthase (EC 4.6.1.12). Genes: ispF (MSIMFB_05154, A0A7Z7IPY5)
  4-CDP-2-C-methyl-D-erythritol 2-phosphate = 2-C-methyl-D-erythritol 2,4-cyclic diphosphate + CMP [RHEA:23864]
Step 5 of 6: (E)-4-hydroxy-3-methylbut-2-enyl-diphosphate synthase (flavodoxin) (EC 1.17.7.3). Genes: ispG (MSIMFB_01906, A0A7Z7IJH0)
  (2E)-4-hydroxy-3-methylbut-2-enyl diphosphate + oxidized [flavodoxin] + H2O + 2 H(+) = 2-C-methyl-D-erythritol 2,4-cyclic diphosphate + reduced [flavodoxin] [RHEA:43604]
Step 6 of 6: 4-hydroxy-3-methylbut-2-enyl diphosphate reductase (EC 1.17.7.4). Genes: ispH1_1 (MSIMFB_00264, A0A7Z7N8H0)
  isopentenyl diphosphate + 2 oxidized [2Fe-2S]-[ferredoxin] + H2O = (2E)-4-hydroxy-3-methylbut-2-enyl diphosphate + 2 reduced [2Fe-2S]-[ferredoxin] + 2 H(+) [RHEA:24488]
  dimethylallyl diphosphate + 2 oxidized [2Fe-2S]-[ferredoxin] + H2O = (2E)-4-hydroxy-3-methylbut-2-enyl diphosphate + 2 reduced [2Fe-2S]-[ferredoxin] + 2 H(+) [RHEA:24825]
Step 6 of 6: 4-hydroxy-3-methylbut-2-enyl diphosphate reductase (EC 1.17.7.4). Genes: ispH1_2 (MSIMFB_04160, A0A7Z7IPY9)
  dimethylallyl diphosphate + 2 oxidized [2Fe-2S]-[ferredoxin] + H2O = (2E)-4-hydroxy-3-methylbut-2-enyl diphosphate + 2 reduced [2Fe-2S]-[ferredoxin] + 2 H(+) [RHEA:24825]
  isopentenyl diphosphate + 2 oxidized [2Fe-2S]-[ferredoxin] + H2O = (2E)-4-hydroxy-3-methylbut-2-enyl diphosphate + 2 reduced [2Fe-2S]-[ferredoxin] + 2 H(+) [RHEA:24488]
